NADH dehydrogenase in Thermoplasma acidophilum DSM 1728

Genome GCF_000195915.1 (Thermoplasmatota); 11 of 15 orthologous groups present.

- NuoB, NADH:ubiquinone oxidoreductase 20 kD subunit (chain B) or related Fe-S oxidoreductase (COG0377; EC 7.1.1.2): TA_RS05005 (WP_010901380.1, 157 aa)
  a ubiquinone + NADH + 5 H(+)(in) = a ubiquinol + NAD(+) + 4 H(+)(out)
- NuoD, NADH:ubiquinone oxidoreductase 49 kD subunit (chain D) (COG0649; EC 7.1.1.2): TA_RS04995 (WP_010901378.1, 367 aa)
  a ubiquinone + NADH + 5 H(+)(in) = a ubiquinol + NAD(+) + 4 H(+)(out)
- NuoK, NADH:ubiquinone oxidoreductase subunit 11 or 4L (chain K) (COG0713; EC 7.1.1.2): TA_RS04970 (WP_048161884.1, 103 aa)
  a ubiquinone + NADH + 5 H(+)(in) = a ubiquinol + NAD(+) + 4 H(+)(out)
- NuoA, NADH:ubiquinone oxidoreductase subunit 3 (chain A) (COG0838; EC 7.1.1.2): TA_RS05010 (WP_241761811.1, 144 aa)
  a ubiquinone + NADH + 5 H(+)(in) = a ubiquinol + NAD(+) + 4 H(+)(out)
- NuoJ, NADH:ubiquinone oxidoreductase subunit 6 (chain J) (COG0839; EC 7.1.1.2): TA_RS04975 (WP_010901374.1, 72 aa), TA_RS04980 (WP_010901375.1, 82 aa)
  a ubiquinone + NADH + 5 H(+)(in) = a ubiquinol + NAD(+) + 4 H(+)(out)
- NuoC, NADH:ubiquinone oxidoreductase 27 kD subunit (chain C) (COG0852; EC 7.1.1.2): TA_RS05000 (WP_048161889.1, 151 aa)
  a ubiquinone + NADH + 5 H(+)(in) = a ubiquinol + NAD(+) + 4 H(+)(out)
- NuoH, NADH:ubiquinone oxidoreductase subunit 1 (chain H) (COG1005; EC 7.1.1.2): TA_RS04990 (WP_048161887.1, 346 aa)
  a ubiquinone + NADH + 5 H(+)(in) = a ubiquinol + NAD(+) + 4 H(+)(out)
- NuoN, NADH:ubiquinone oxidoreductase subunit 2 (chain N) (COG1007; EC 7.1.1.2): TA_RS04955 (WP_010901370.1, 469 aa)
  a ubiquinone + NADH + 5 H(+)(in) = a ubiquinol + NAD(+) + 4 H(+)(out)
- NuoM, NADH:ubiquinone oxidoreductase subunit 4 (chain M) (COG1008; EC 7.1.1.2): TA_RS04960 (WP_048161880.1, 495 aa)
  a ubiquinone + NADH + 5 H(+)(in) = a ubiquinol + NAD(+) + 4 H(+)(out)
- NuoL, Membrane H+-translocase/NADH:ubiquinone oxidoreductase subunit 5 (chain L)/Multisubunit Na+/H+ antiporter, MnhA subunit (COG1009; EC 7.1.1.2): TA_RS04965 (WP_048161882.1, 633 aa)
  a ubiquinone + NADH + 5 H(+)(in) = a ubiquinol + NAD(+) + 4 H(+)(out)
- NuoI, Formate hydrogenlyase subunit 6/NADH:ubiquinone oxidoreductase 23 kD subunit (chain I) (COG1143; EC 7.1.1.2): TA_RS04985 (WP_241761810.1, 143 aa), TA_RS07500 (WP_010901851.1, 145 aa)
  a ubiquinone + NADH + 5 H(+)(in) = a ubiquinol + NAD(+) + 4 H(+)(out)
Not found in this genome: NuoG (COG1034), NuoF (COG1894), NuoE (COG1905), NDUFA12 (COG3761)
